MapMan bin: Amino acid metabolism > amino acid degradation > arginine > urease accessory protein activities > urease accessory protein (ureG)
Species: Physcomitrium patens
Database: MapMan bin assignment (MapMan store resource 542)
Identifier: 4.6.1.3.3
Parent bin: Amino acid metabolism > amino acid degradation > arginine > urease accessory protein activities

Genes assigned to this bin (1):
- pp3c24_19130v3.1
